AGRN
Organism: Canis lupus familiaris

Receptors in cell-cell communication lists:
1. ATP1A3: listed by ConnectomeDB2025; inferred from the human pair; PMID 16630822
2. DAG1 (Dystroglycan 1): listed by ConnectomeDB2025; inferred from the human pair; PMID 28581497
3. ITGAV: listed by ConnectomeDB2025; inferred from the human pair; PMID 9367446
4. ITGB1: listed by ConnectomeDB2025; inferred from the human pair; PMID 9367446
5. LRP4: listed by ConnectomeDB2025; inferred from the human pair; PMID 18848351
6. MUSK: listed by ConnectomeDB2025; inferred from the human pair; PMID 8653787
7. NCAM1: listed by ConnectomeDB2025; inferred from the human pair; PMID 8807193
8. PTPRS: listed by ConnectomeDB2025; inferred from the human pair; PMID 11865065